Organism: Methylobacter tundripaludum. Proteins placed by automatic annotation (unreviewed entries).

Sub-pathway: AMP from ADP
Step 1 of 1: adenylate kinase (EC 2.7.4.3). Genes: adk (B0F88_11348, A0A2S6GR83)
  AMP + ATP = 2 ADP [RHEA:12973]

Sub-pathway: AMP from adenine
Step 1 of 1: adenine phosphoribosyltransferase (EC 2.4.2.7). Genes: apt (B0F88_107107, A0A2S6H2A1)
  AMP + diphosphate = 5-phospho-alpha-D-ribose 1-diphosphate + adenine [RHEA:16609]

Pathway: AMP biosynthesis via salvage pathway (purine metabolism) in Methylobacter tundripaludum.
